One subsystem of EMBL GEMs Anaerovibrio lipolyticus DSM 3074, a genome-scale metabolic model of Anaerovibrio lipolyticus DSM 3074: 31 reactions and 20 genes.
The model file names no subsystems; reactions are grouped by the subsystem or pathway that their identifiers have in BiGG, VMH, KEGG or MetaCyc, so a group may be only a fragment of its pathway.

1. Acetaldehyde reversible transport
   Acetaldehyde [extracellular space] ⇌ Acetaldehyde [cytosol]
   Genes: none (spontaneous)

2. L alanine reversible transport via proton symport
   L-Alanine [extracellular space] + H+ [extracellular space] ⇌ L-Alanine [cytosol] + H+ [cytosol]
   Genes: WP_039210518.1 or WP_072033449.1 or WP_080325828.1

3. Alanine-Sodium symporter
   L-Alanine [extracellular space] + Sodium [extracellular space] → L-Alanine [cytosol] + Sodium [cytosol]
   Genes: WP_072033449.1

4. L arganine reversible transport via proton symport
   L-Arginine [extracellular space] + H+ [extracellular space] → L-Arginine [cytosol] + H+ [cytosol]
   Genes: WP_080325690.1

5. Benzoate transport (diffusion)
   Benzoate [extracellular space] ⇌ Benzoate [cytosol]
   Genes: none (spontaneous)

6. Lysine/Cadaverine antiporter
   1,5-Diaminopentane [cytosol] + H+ [extracellular space] + L-Lysine [extracellular space] → H+ [cytosol] + L-Lysine [cytosol] + 1,5-Diaminopentane [extracellular space]

7. CO2 transporter via diffusion
   CO2 [extracellular space] ⇌ CO2 [cytosol]
   Genes: none (spontaneous)

8. D lactate transport via proton symport
   H+ [extracellular space] + D-Lactate [extracellular space] ⇌ H+ [cytosol] + D-Lactate [cytosol]
   Genes: WP_039209318.1

9. Deoxyribose transport via ABC system
   ATP [cytosol] + H2O [cytosol] + Deoxyribose [extracellular space] → ADP [cytosol] + H+ [cytosol] + Phosphate [cytosol] + Deoxyribose [cytosol]

10. Fumarate transport via proton symport (3 H)
   Fumarate [extracellular space] + 3 H+ [extracellular space] → Fumarate [cytosol] + 3 H+ [cytosol]
   Genes: WP_039208264.1

11. Glyceraldehyde facilitated diffusion
   D-Glyceraldehyde [extracellular space] ⇌ D-Glyceraldehyde [cytosol]
   Genes: WP_039212363.1

12. Glycerol transport via channel
   Glycerol [cytosol] ⇌ Glycerol [extracellular space]
   Genes: WP_039212363.1

13. Glycine reversible transport via proton symport
   Glycine [extracellular space] + H+ [extracellular space] ⇌ Glycine [cytosol] + H+ [cytosol]
   Genes: WP_072033449.1

14. Guanine reversible transport via proton symport
   Guanine [extracellular space] + H+ [extracellular space] → Guanine [cytosol] + H+ [cytosol]
   Genes: WP_039206627.1 or WP_080325771.1

15. H2O transport via diffusion
   H2O [extracellular space] ⇌ H2O [cytosol]
   Genes: none (spontaneous)

16. H2St
   Hydrogen sulfide [extracellular space] ⇌ Hydrogen sulfide [cytosol]
   Genes: none (spontaneous)

17. Hypoxanthine reversible transport via proton symport
   H+ [extracellular space] + Hypoxanthine [extracellular space] → H+ [cytosol] + Hypoxanthine [cytosol]
   Genes: WP_039206627.1 or WP_080325771.1

18. Potassium reversible transport  via proton symport
   H+ [extracellular space] + Potassium [extracellular space] → H+ [cytosol] + Potassium [cytosol]
   Genes: WP_039211489.1 or WP_039212130.1 or WP_039212133.1

19. Sodium proton antiporter  HNA is 11
   Sodium [cytosol] + H+ [extracellular space] → H+ [cytosol] + Sodium [extracellular space]
   Genes: WP_039208279.1

20. Ammonia reversible transport
   Ammonium [extracellular space] ⇌ Ammonium [cytosol]
   Genes: WP_039205887.1 (can also be spontaneous)

21. O2 transport  diffusion
   O2 [extracellular space] ⇌ O2 [cytosol]
   Genes: none (spontaneous)

22. Phosphate reversible transport via symport
   H+ [extracellular space] + Phosphate [extracellular space] ⇌ H+ [cytosol] + Phosphate [cytosol]
   Genes: WP_080325288.1 or WP_080325770.1

23. Pantothenate sodium symporter
   Sodium [extracellular space] + (R)-Pantothenate [extracellular space] ⇌ Sodium [cytosol] + (R)-Pantothenate [cytosol]
   Genes: WP_080325829.1

24. L proline reversible transport via proton symport
   H+ [extracellular space] + L-Proline [extracellular space] ⇌ H+ [cytosol] + L-Proline [cytosol]
   Genes: WP_080325255.1

25. Na+/Proline-L symporter
   Sodium [extracellular space] + L-Proline [extracellular space] → Sodium [cytosol] + L-Proline [cytosol]
   Genes: WP_080325255.1

26. L-serine via sodium symport
   Sodium [extracellular space] + L-Serine [extracellular space] → Sodium [cytosol] + L-Serine [cytosol]
   Genes: WP_080325380.1

27. Spermidine transport out via proton antiport
   Spermidine [cytosol] + H+ [extracellular space] → H+ [cytosol] + Spermidine [extracellular space]
   Genes: WP_052211662.1

28. Thiamine transport in via proton symport
   H+ [extracellular space] + Thiamin [extracellular space] → H+ [cytosol] + Thiamin [cytosol]

29. L-threonine  via sodium symport
   Sodium [extracellular space] + L-Threonine [extracellular space] → Sodium [cytosol] + L-Threonine [cytosol]
   Genes: WP_080325380.1

30. Urea transport via facilitate diffusion
   Urea [extracellular space] ⇌ Urea [cytosol]
   Genes: WP_039212363.1

31. Xanthosine transport in via proton symport
   H+ [extracellular space] + Xanthosine [extracellular space] ⇌ H+ [cytosol] + Xanthosine [cytosol]

Subsystem: Transport, extracellular